Isopentenyl diphosphate biosynthesis via mevalonate pathway in Granulicatella elegans ATCC 700633

Class: Isoprenoid biosynthesis. Proteins placed by automatic annotation (unreviewed entries).

Other members. Genes: HMPREF0446_00917 (D0BLR4), HMPREF0446_00919 (D0BLR6)
